Glycosylphosphatidylinositol-anchor biosynthesis in Pseudomonas helleri

Class: Glycolipid biosynthesis. Proteins placed by automatic annotation (unreviewed entries).

Other members. Genes: GHO30_08070 (A0A7X2BT63)
